L-arabinan degradation in Cryobacterium arcticum

Class: Glycan metabolism. Proteins placed by automatic annotation (unreviewed entries).

Other members. Genes: CTB96_09480 (A0A317ZRK7)
